S-adenosyl-L-methionine biosynthesis in Mesitornis unicolor

Class: Amino-acid biosynthesis. Proteins placed by automatic annotation (unreviewed entries).

Sub-pathway: S-adenosyl-L-methionine from L-methionine
Step 1 of 1: methionine adenosyltransferase (EC 2.5.1.6). Genes: N332_07032 (A0A091QJV8), N332_07204 (A0A091R574)
  L-methionine + ATP + H2O = S-adenosyl-L-methionine + phosphate + diphosphate [RHEA:21080]

Not placed at a step:
Other members. Genes: N332_13467 (A0A091RG94)
